Clusters of the STRING functional association network
Organism: Klebsiella aerogenes

Mostly uncharacterized, incl. Viral process, and Response to bacterium: AML34120.1, AML34121.1, AML34122.1, AML34123.1, AML34124.1, AML34125.1, AML34126.1, AML34127.1, AML34128.1, AML34129.1, AML34130.1, AML34131.1, AML34132.1, AML34133.1, AML34134.1, AML34135.1, AML34136.1, AML34137.1, AML34138.1, AML34139.1, AML34140.1, AML34141.1, AML34142.1, AML34143.1, AML34144.1, AML34145.1, AML34146.1, AML34147.1, AML34148.1, AML39035.1, AML39036.1, AML39037.1, AML39038.1, AML39039.1, AML39040.1, AML39041.1, AML39042.1, AML39043.1, AML39044.1, AML39045.1, AML39046.1, AML39047.1, AML39048.1, AML39049.1, AML39050.1, AML39052.1, AML39053.1, AML39054.1, AML39055.1, AML39056.1, AML39057.1, AML39058.1, AML39059.1, AML39060.1, AML39061.1, AML39065.1, AML39071.1, AML39076.1
Mixed, incl. Viral process, and Phage Tail Protein X: AML34120.1, AML34121.1, AML34122.1, AML34123.1, AML34124.1, AML34125.1, AML34126.1, AML34127.1, AML34128.1, AML34129.1, AML34130.1, AML39035.1, AML39036.1, AML39037.1, AML39038.1, AML39039.1, AML39040.1, AML39041.1, AML39042.1, AML39043.1, AML39044.1, AML39045.1, AML39046.1, AML39047.1, AML39048.1, AML39049.1, AML39050.1, AML39052.1, AML39053.1, AML39054.1, AML39055.1, AML39056.1, AML39057.1, AML39058.1, AML39059.1, AML39060.1, AML39061.1, AML39065.1, AML39071.1, AML39076.1
Mixed, incl. Viral process, and Phage Tail Protein X: AML34120.1, AML34121.1, AML34122.1, AML34123.1, AML34124.1, AML34125.1, AML34126.1, AML34127.1, AML34128.1, AML34129.1, AML34130.1, AML39035.1, AML39036.1, AML39037.1, AML39039.1, AML39040.1, AML39041.1, AML39043.1, AML39044.1, AML39045.1, AML39046.1, AML39047.1, AML39049.1, AML39050.1, AML39052.1, AML39055.1, AML39056.1, AML39057.1, AML39058.1, AML39059.1, AML39060.1, AML39061.1, AML39065.1, AML39071.1, AML39076.1
Mixed, incl. Viral capsid assembly, and Biological process involved in interspecies interaction between organisms: AML39035.1, AML39036.1, AML39037.1, AML39039.1, AML39040.1, AML39041.1, AML39043.1, AML39044.1, AML39045.1, AML39046.1, AML39047.1, AML39049.1, AML39050.1, AML39052.1, AML39055.1, AML39056.1, AML39057.1, AML39058.1, AML39059.1, AML39060.1, AML39061.1, AML39065.1, AML39071.1, AML39076.1
Mostly uncharacterized, incl. Viral capsid assembly, and Phage Tail Protein X: AML39035.1, AML39036.1, AML39037.1, AML39039.1, AML39040.1, AML39041.1, AML39043.1, AML39044.1, AML39045.1, AML39046.1, AML39047.1, AML39055.1, AML39057.1, AML39058.1, AML39059.1, AML39060.1, AML39061.1
Mixed, incl. Viral capsid assembly, and Phage Tail Protein X: AML39035.1, AML39036.1, AML39040.1, AML39041.1, AML39044.1, AML39045.1, AML39046.1, AML39047.1, AML39055.1, AML39057.1, AML39058.1, AML39059.1
Mixed, incl. Baseplate wedge protein gp25, and Baseplate J-like protein: AML39035.1, AML39036.1, AML39044.1, AML39045.1, AML39046.1, AML39047.1
Mixed, incl. Viral capsid assembly, and Pfam phage integrase family: AML39049.1, AML39050.1, AML39052.1, AML39056.1, AML39065.1, AML39071.1, AML39076.1
Mixed, incl. Phage Tail Protein X, and Phage tail fibre repeat: AML34121.1, AML34122.1, AML34123.1, AML34124.1, AML34125.1, AML34126.1, AML34127.1, AML34128.1, AML34129.1, AML34130.1
Mixed, incl. Baseplate wedge protein gp25, and Baseplate J-like protein: AML34122.1, AML34123.1, AML34124.1, AML34125.1, AML34126.1
Penicillin-binding protein 2, and Cell cycle protein: pbpA, ftsI_2, mrdB, mreB, AML38304.1
Mostly uncharacterized, incl. Phage tail tube protein FII, and Phage tail sheath C-terminal domain: AML34131.1, AML34132.1, AML34133.1, AML34134.1, AML34135.1, AML34136.1, AML34137.1, AML34138.1, AML34139.1, AML34140.1, AML34141.1, AML34142.1, AML34143.1, AML34144.1, AML34145.1, AML34146.1, AML34147.1, AML34148.1
Mixed, incl. Terminase RNaseH-like domain, and Phage Mu protein F like protein: AML34139.1, AML34140.1, AML34141.1, AML34142.1, AML34143.1, AML34144.1, AML34145.1, AML34146.1, AML34147.1, AML34148.1
Mixed, incl. Terminase RNaseH-like domain, and Phage Mu protein F like protein: AML34139.1, AML34140.1, AML34141.1, AML34142.1, AML34147.1
Uncharacterized: AML34143.1, AML34144.1, AML34145.1, AML34146.1, AML34148.1
Mixed, incl. Phage tail tube protein FII, and Phage tail sheath C-terminal domain: AML34131.1, AML34132.1, AML34134.1, AML34135.1, AML34138.1
Mixed, incl. Modulation by symbiont of host process, and DNA integration: AML34152.1, AML34153.1, AML34154.1, AML34155.1, AML34156.1
Mostly uncharacterized, incl. Protein of unknown function (DUF2511), and Prokaryotic dksA/traR C4-type zinc finger: AML39066.1, AML39067.1, AML39068.1, AML39069.1, AML39070.1, AML39072.1, AML39073.1, AML39074.1, AML39075.1, AML39077.1, AML39078.1
Mixed, incl. Prokaryotic dksA/traR C4-type zinc finger: AML39067.1, AML39068.1, AML39069.1, AML39070.1, AML39072.1
Mostly uncharacterized, incl. Zinc ion binding: AML34160.1, AML34161.1, AML34162.1, AML34163.1, AML34164.1, AML34165.1, AML34166.1
Cell division site, and rRNA base methylation: ftsQ, ftsL, rsmH_2, mraZ, ftsB
Mostly uncharacterized, incl. Protein of unknown function (DUF3383), and Baseplate J-like protein: AML34672.1, AML34673.1, AML34675.1, AML34676.1, AML34677.1, AML34678.1, AML34679.1, AML34680.1, AML34681.1, AML34682.1, AML34683.1, AML34684.1, AML34685.1, AML34686.1, AML34687.1
Mixed, incl. Baseplate J-like protein, and Translation initiation factor activity: AML34678.1, AML34679.1, AML34680.1, AML34681.1, AML34682.1, AML34683.1, AML34684.1, AML34685.1, AML34686.1, AML34687.1
Mixed, incl. Baseplate J-like protein, and Translation initiation factor activity: AML34683.1, AML34684.1, AML34685.1, AML34686.1, AML34687.1
Mixed, incl. Transglycosylase SLT domain: AML34678.1, AML34679.1, AML34680.1, AML34681.1, AML34682.1
Mixed, incl. Protein of unknown function (DUF3383): AML34672.1, AML34673.1, AML34675.1, AML34676.1, AML34677.1
Mostly uncharacterized, incl. Adhesion of symbiont to host, and Protein of unknown function (DUF3383): AML35027.1, AML35028.1, AML35029.1, AML35030.1, AML35031.1, AML35032.1, AML35033.1, AML35034.1, AML35035.1, AML35036.1, AML35037.1, AML35038.1, AML35039.1, AML35040.1, AML35041.1, AML35042.1, AML35043.1, AML35044.1, AML35045.1, AML35046.1, AML35047.1, AML35048.1, AML35049.1, AML35050.1, AML35051.1, AML35052.1
Mostly uncharacterized, incl. Protein of unknown function (DUF3383), and Uncharacterized protein conserved in bacteria (DUF2213): AML35027.1, AML35028.1, AML35029.1, AML35030.1, AML35031.1, AML35032.1, AML35033.1, AML35034.1, AML35035.1, AML35036.1, AML35037.1, AML35038.1, AML35039.1, AML35040.1, AML35041.1, AML35042.1
Mixed, incl. Lytic transglycosylase activity: AML35038.1, AML35039.1, AML35040.1, AML35041.1, AML35042.1
Mixed, incl. Uncharacterized protein conserved in bacteria (DUF2213), and Transposase activity: AML35027.1, AML35028.1, AML35029.1, AML35030.1, AML35031.1, AML35032.1, AML35033.1
Mixed, incl. Protein of unknown function (DUF2612), and Baseplate J-like protein: AML35045.1, AML35046.1, AML35047.1, AML35048.1, AML35049.1, AML35050.1
D-Alanine metabolism: AML34424.1, dadA, dadB, ddlA, ddlB, alr
Mixed, incl. Phage lysozyme, and Cytolysis: AML34578.1, AML34579.1, AML34580.1, AML34581.1, AML34582.1, AML34583.1, AML34584.1, AML34585.1
Mostly uncharacterized, incl. DNA alkylation, and Cytolysis: AML34337.1, AML34338.1, AML34339.1, AML34340.1, AML34341.1, AML34342.1, AML34343.1, AML34344.1, AML34345.1, AML34346.1, AML34347.1, AML34350.1, AML34351.1, AML34352.1, AML34353.1, AML34354.1, AML34355.1, AML34356.1, AML34357.1, AML34358.1, AML34543.1, AML34544.1, AML34545.1, AML34546.1, AML34547.1, AML34548.1, AML34596.1, AML34597.1, AML35017.1, AML35018.1, AML35019.1, AML35020.1, AML35021.1, AML35022.1, AML35023.1, AML35024.1, AML35025.1, AML35026.1, AML36115.1, AML36116.1, AML36117.1, AML36118.1, AML37526.1, AML37527.1, AML37529.1
Mostly uncharacterized, incl. Primosome complex, and RecT family: AML34337.1, AML34338.1, AML34339.1, AML34340.1, AML34341.1, AML34342.1, AML34343.1, AML34344.1, AML34345.1, AML34346.1, AML34347.1, AML34350.1, AML34351.1, AML34352.1, AML34353.1, AML34354.1, AML34355.1, AML34356.1, AML34357.1, AML34358.1, AML37526.1, AML37527.1, AML37529.1
Mixed, incl. RecT family, and MT-A70: AML34337.1, AML34338.1, AML34339.1, AML34340.1, AML34341.1, AML34342.1, AML34343.1, AML34344.1, AML34345.1, AML34346.1
Mixed, incl. RecT family, and MT-A70: AML34339.1, AML34340.1, AML34341.1, AML34342.1, AML34343.1
Mixed, incl. Helix-turn-helix, and Putative bacterial toxin ydaT: AML34350.1, AML34351.1, AML34352.1, AML34353.1, AML34354.1, AML34355.1
Mostly uncharacterized, incl. Phage lysozyme, and DNA alkylation: AML34543.1, AML34544.1, AML34545.1, AML34546.1, AML34547.1, AML34548.1, AML34596.1, AML34597.1, AML35017.1, AML35018.1, AML35019.1, AML35020.1, AML35021.1, AML35022.1, AML35023.1, AML35024.1, AML35025.1, AML35026.1, AML36115.1, AML36116.1, AML36117.1, AML36118.1
Mixed, incl. Phage lysozyme, and DNA alkylation: AML34596.1, AML34597.1, AML35017.1, AML35018.1, AML35019.1, AML35020.1, AML35021.1, AML35022.1, AML35023.1, AML35024.1, AML35025.1, AML35026.1, AML36115.1, AML36116.1, AML36117.1, AML36118.1
